Organism: Sorghum bicolor
Source: PlantRegMap (part 1 of 2)
Method: promoter scan with the factor's binding motif, no further support

Genes with the motif in their promoter (2242):
Sobic.007G067616, Sobic.008G003400, Sobic.010G217466, Sobic.008G049250, Sobic.009G244100, Sobic.004G306200, Sobic.004G252800, Sobic.003G196300, Sobic.002G148550, Sobic.005G217000, Sobic.003G207600, Sobic.008G148900, Sobic.001G149901, Sobic.006G121600, Sobic.002G034100, Sobic.001G508300, Sobic.010G017000, Sobic.002G153200, Sobic.001G494400, Sobic.003G058800, Sobic.006G056000, Sobic.005G118000, Sobic.001G069400, Sobic.003G281700, Sobic.003G289700,
Sobic.001G108350, Sobic.001G222550, Sobic.003G034300, Sobic.009G079900, Sobic.003G219400, Sobic.004G278400, Sobic.004G172800, Sobic.008G043800, Sobic.001G118400, Sobic.002G081800, Sobic.002G416250, Sobic.001G477350, Sobic.001G475100, Sobic.004G067500, Sobic.002G248201, Sobic.001G196100, Sobic.007G060500, Sobic.003G174700, Sobic.004G193700, Sobic.002G282400, Sobic.001G245000, Sobic.001G466800, Sobic.003G212400, Sobic.008G115200, Sobic.002G231500,
Sobic.003G111000, Sobic.006G265400, Sobic.002G176900, Sobic.008G177100, Sobic.006G040500, Sobic.010G192600, Sobic.001G402701, Sobic.010G166900, Sobic.001G343100, Sobic.008G135000, Sobic.006G113400, Sobic.010G041500, Sobic.006G130300, Sobic.001G337800, Sobic.001G227000, Sobic.010G040200, Sobic.003G243600, Sobic.008G055366, Sobic.007G218700, Sobic.003G131200, Sobic.006G188500, Sobic.004G068300, Sobic.004G049700, Sobic.003G120800, Sobic.009G153500,
Sobic.002G264300, Sobic.009G042900, Sobic.007G125900, Sobic.005G061300, Sobic.001G250000, Sobic.004G190500, Sobic.008G017500, Sobic.007G064800, Sobic.010G014100, Sobic.007G090475, Sobic.002G120100, Sobic.007G018500, Sobic.004G126700, Sobic.009G019700, Sobic.003G365200, Sobic.010G019000, Sobic.008G104500, Sobic.001G119600, Sobic.007G091800, Sobic.001G390800, Sobic.003G134000, Sobic.009G047600, Sobic.006G254500, Sobic.008G065932, Sobic.K030700,
Sobic.002G033500, Sobic.004G263600, Sobic.005G169700, Sobic.004G029800, Sobic.007G097400, Sobic.003G269300, Sobic.002G423800, Sobic.004G302300, Sobic.002G393900, Sobic.009G154000, Sobic.004G331600, Sobic.005G003700, Sobic.001G244650, Sobic.010G117850, Sobic.001G321400, Sobic.005G086100, Sobic.010G168800, Sobic.002G265800, Sobic.001G234500, Sobic.007G102300, Sobic.002G355300, Sobic.008G169400, Sobic.010G090900, Sobic.004G295000, Sobic.003G428300,
Sobic.003G299200, Sobic.004G347100, Sobic.003G332300, Sobic.008G027800, Sobic.002G222200, Sobic.005G061100, Sobic.002G188800, Sobic.009G191600, Sobic.003G069700, Sobic.009G131800, Sobic.006G263500, Sobic.001G220600, Sobic.010G131700, Sobic.003G057500, Sobic.003G241050, Sobic.004G342000, Sobic.002G264900, Sobic.003G286500, Sobic.001G313600, Sobic.006G231900, Sobic.009G190300, Sobic.001G220400, Sobic.001G201900, Sobic.002G429300, Sobic.010G105400,
Sobic.002G050200, Sobic.009G207900, Sobic.008G115000, Sobic.007G107900, Sobic.001G477800, Sobic.001G242000, Sobic.002G423000, Sobic.002G357000, Sobic.002G218100, Sobic.004G211800, Sobic.001G344450, Sobic.003G339200, Sobic.003G205100, Sobic.008G127300, Sobic.009G121400, Sobic.008G110800, Sobic.008G098164, Sobic.004G334700, Sobic.005G102451, Sobic.005G043900, Sobic.008G084300, Sobic.002G115050, Sobic.010G060600, Sobic.005G154100, Sobic.001G513000,
Sobic.005G096800, Sobic.001G190400, Sobic.001G182900, Sobic.002G091100, Sobic.002G194800, Sobic.004G007500, Sobic.010G082700, Sobic.003G106300, Sobic.007G206600, Sobic.008G110600, Sobic.008G173700, Sobic.002G166400, Sobic.004G095500, Sobic.003G332000, Sobic.002G182000, Sobic.010G008200, Sobic.004G138800, Sobic.009G035700, Sobic.009G004900, Sobic.003G191600, Sobic.001G485700, Sobic.004G331700, Sobic.003G010700, Sobic.002G121201, Sobic.008G135100,
Sobic.004G200800, Sobic.003G280800, Sobic.009G033400, Sobic.007G048300, Sobic.004G221000, Sobic.009G014900, Sobic.004G013300, Sobic.008G119300, Sobic.001G033300, Sobic.004G087700, Sobic.007G006000, Sobic.002G404300, Sobic.001G526600, Sobic.001G351400, Sobic.002G020900, Sobic.001G106900, Sobic.006G190800, Sobic.002G009100, Sobic.004G130200, Sobic.003G397500, Sobic.003G412800, Sobic.001G046700, Sobic.001G093800, Sobic.002G287300, Sobic.008G089900,
Sobic.007G087800, Sobic.003G148400, Sobic.008G136900, Sobic.009G073800, Sobic.004G333500, Sobic.004G014600, Sobic.002G222500, Sobic.006G218800, Sobic.002G170740, Sobic.001G271200, Sobic.008G124733, Sobic.001G130400, Sobic.002G005600, Sobic.004G097400, Sobic.009G174833, Sobic.007G123900, Sobic.006G120800, Sobic.005G110487, Sobic.001G309800, Sobic.009G019900, Sobic.002G145101, Sobic.006G016600, Sobic.008G104400, Sobic.004G087366, Sobic.001G326800,
Sobic.001G530900, Sobic.007G031800, Sobic.004G154700, Sobic.005G062700, Sobic.003G224000, Sobic.003G262400, Sobic.001G477300, Sobic.010G040800, Sobic.005G192300, Sobic.001G352666, Sobic.006G077600, Sobic.005G100700, Sobic.009G176333, Sobic.002G289500, Sobic.002G228800, Sobic.001G063200, Sobic.003G105900, Sobic.005G186800, Sobic.003G340700, Sobic.001G144150, Sobic.010G023900, Sobic.K016900, Sobic.007G035700, Sobic.001G265400, Sobic.006G147101,
Sobic.002G072400, Sobic.006G212800, Sobic.005G182100, Sobic.010G109400, Sobic.006G277600, Sobic.009G179950, Sobic.004G060900, Sobic.009G054301, Sobic.003G053700, Sobic.008G015800, Sobic.010G164900, Sobic.003G398100, Sobic.010G093300, Sobic.010G253000, Sobic.001G432600, Sobic.006G144700, Sobic.004G330400, Sobic.001G181900, Sobic.001G185300, Sobic.001G510700, Sobic.009G123600, Sobic.003G179350, Sobic.003G293200, Sobic.005G092800, Sobic.005G212201,
Sobic.004G076800, Sobic.007G001700, Sobic.007G134100, Sobic.010G170600, Sobic.007G044300, Sobic.003G389400, Sobic.008G061300, Sobic.010G225400, Sobic.003G352100, Sobic.002G160400, Sobic.003G197500, Sobic.009G067600, Sobic.004G349700, Sobic.002G106000, Sobic.003G216600, Sobic.001G446100, Sobic.003G348700, Sobic.003G305000, Sobic.004G208301, Sobic.001G324900, Sobic.004G090000, Sobic.010G028100, Sobic.007G092200, Sobic.006G059500, Sobic.001G052900,
Sobic.007G218200, Sobic.003G055800, Sobic.002G143500, Sobic.001G194300, Sobic.006G187500, Sobic.003G306700, Sobic.010G124200, Sobic.001G441400, Sobic.004G235700, Sobic.004G085800, Sobic.007G211600, Sobic.005G049475, Sobic.008G014000, Sobic.002G006200, Sobic.010G261600, Sobic.005G012000, Sobic.006G085900, Sobic.001G086900, Sobic.009G041400, Sobic.006G219100, Sobic.001G305700, Sobic.007G070700, Sobic.009G227900, Sobic.006G110400, Sobic.002G082600,
Sobic.001G059150, Sobic.007G049700, Sobic.008G111700, Sobic.006G193100, Sobic.003G106000, Sobic.003G369566, Sobic.010G208300, Sobic.003G348200, Sobic.007G103800, Sobic.004G246800, Sobic.007G120600, Sobic.010G046801, Sobic.002G027901, Sobic.007G204200, Sobic.001G131700, Sobic.003G354400, Sobic.006G011000, Sobic.010G195200, Sobic.007G052100, Sobic.004G322200, Sobic.004G283800, Sobic.004G338200, Sobic.005G220000, Sobic.009G250700, Sobic.006G281200,
Sobic.006G141600, Sobic.010G001100, Sobic.004G315100, Sobic.004G182600, Sobic.006G255100, Sobic.004G196000, Sobic.004G265600, Sobic.001G159250, Sobic.001G317900, Sobic.008G059700, Sobic.003G315332, Sobic.001G320400, Sobic.001G400101, Sobic.009G210400, Sobic.010G086200, Sobic.009G126300, Sobic.007G135800, Sobic.002G000500, Sobic.002G331100, Sobic.002G404100, Sobic.002G200000, Sobic.009G077250, Sobic.001G489700, Sobic.008G185800, Sobic.010G272700,
Sobic.002G295800, Sobic.005G208700, Sobic.001G053200, Sobic.006G101800, Sobic.008G167900, Sobic.005G229000, Sobic.003G057050, Sobic.007G119300, Sobic.002G257500, Sobic.007G079200, Sobic.003G392200, Sobic.001G239700, Sobic.010G211700, Sobic.003G279500, Sobic.001G043800, Sobic.010G273400, Sobic.004G331000, Sobic.004G257400, Sobic.008G119250, Sobic.009G106800, Sobic.004G079600, Sobic.009G187150, Sobic.002G326650, Sobic.006G199400, Sobic.003G094000,
Sobic.008G141200, Sobic.005G038800, Sobic.005G178100, Sobic.010G052500, Sobic.009G053900, Sobic.009G213100, Sobic.007G184800, Sobic.005G135566, Sobic.004G293500, Sobic.001G477400, Sobic.006G061100, Sobic.007G180450, Sobic.007G000100, Sobic.004G205000, Sobic.005G024600, Sobic.004G275700, Sobic.008G035000, Sobic.004G358800, Sobic.009G007901, Sobic.006G152200, Sobic.005G228900, Sobic.002G108200, Sobic.001G491300, Sobic.001G135100, Sobic.003G236450,
Sobic.010G131300, Sobic.001G264600, Sobic.009G082400, Sobic.003G054800, Sobic.004G043900, Sobic.001G235700, Sobic.007G173400, Sobic.001G217200, Sobic.008G170250, Sobic.003G019900, Sobic.001G427500, Sobic.003G190600, Sobic.001G268550, Sobic.001G012100, Sobic.002G295550, Sobic.006G280000, Sobic.008G049100, Sobic.010G077500, Sobic.008G068400, Sobic.007G186800, Sobic.008G188600, Sobic.007G045700, Sobic.001G024500, Sobic.010G024000, Sobic.005G196300,
Sobic.002G019000, Sobic.004G324350, Sobic.010G018400, Sobic.004G100500, Sobic.002G047366, Sobic.001G169000, Sobic.001G084000, Sobic.008G033600, Sobic.009G155400, Sobic.002G403833, Sobic.004G338100, Sobic.004G092800, Sobic.009G017100, Sobic.001G311100, Sobic.K028900, Sobic.005G217200, Sobic.006G041866, Sobic.010G239900, Sobic.007G219000, Sobic.001G410200, Sobic.008G092701, Sobic.007G191900, Sobic.009G050900, Sobic.009G221400, Sobic.001G384300,
Sobic.006G278700, Sobic.009G102900, Sobic.009G200100, Sobic.002G189350, Sobic.002G198300, Sobic.001G107001, Sobic.010G033400, Sobic.001G394400, Sobic.008G004900, Sobic.006G091700, Sobic.002G077100, Sobic.009G006200, Sobic.002G229250, Sobic.001G042700, Sobic.010G247400, Sobic.010G055000, Sobic.005G219300, Sobic.006G009300, Sobic.003G308200, Sobic.003G026900, Sobic.001G498900, Sobic.003G195300, Sobic.009G091900, Sobic.009G168800, Sobic.005G031500,
Sobic.005G059900, Sobic.007G130100, Sobic.004G219700, Sobic.001G213300, Sobic.004G132600, Sobic.001G187800, Sobic.010G256400, Sobic.004G180066, Sobic.006G191000, Sobic.004G005400, Sobic.002G414400, Sobic.001G407800, Sobic.004G184900, Sobic.001G116700, Sobic.002G261200, Sobic.002G318100, Sobic.006G202900, Sobic.002G042700, Sobic.003G032200, Sobic.003G409400, Sobic.001G342600, Sobic.006G242600, Sobic.003G239800, Sobic.008G176266, Sobic.004G085000,
Sobic.003G283250, Sobic.002G174300, Sobic.009G130700, Sobic.010G152600, Sobic.004G217450, Sobic.010G112900, Sobic.007G000500, Sobic.002G284100, Sobic.003G272001, Sobic.004G054400, Sobic.003G274100, Sobic.004G086700, Sobic.006G058300, Sobic.006G019000, Sobic.008G066501, Sobic.007G111500, Sobic.003G311300, Sobic.001G095000, Sobic.001G256400, Sobic.010G180000, Sobic.009G164400, Sobic.006G232800, Sobic.002G136100, Sobic.002G379750, Sobic.007G094801,
Sobic.010G196100, Sobic.005G046250, Sobic.004G229100, Sobic.003G186500, Sobic.009G136200, Sobic.003G052400, Sobic.010G096100, Sobic.004G151300, Sobic.009G013100, Sobic.005G188300, Sobic.003G017300, Sobic.002G383100, Sobic.002G248100, Sobic.002G134001, Sobic.003G305900, Sobic.005G006100, Sobic.001G506600, Sobic.003G021200, Sobic.001G005200, Sobic.003G314300, Sobic.002G283800, Sobic.005G158801, Sobic.003G166875, Sobic.008G020800, Sobic.001G185500,
Sobic.008G076700, Sobic.004G320500, Sobic.007G171400, Sobic.010G179600, Sobic.010G185850, Sobic.002G263800, Sobic.007G017200, Sobic.002G113033, Sobic.008G036000, Sobic.008G104350, Sobic.003G249800, Sobic.006G112700, Sobic.010G070100, Sobic.003G229200, Sobic.007G190100, Sobic.007G139100, Sobic.006G155800, Sobic.008G175032, Sobic.001G081700, Sobic.003G159700, Sobic.006G045200, Sobic.003G251000, Sobic.004G285900, Sobic.004G213200, Sobic.008G042250,
Sobic.002G173000, Sobic.003G272600, Sobic.001G105900, Sobic.008G136601, Sobic.001G481000, Sobic.002G330600, Sobic.002G058700, Sobic.010G207100, Sobic.002G268900, Sobic.010G027400, Sobic.002G049300, Sobic.002G015100, Sobic.002G330800, Sobic.006G183301, Sobic.008G039800, Sobic.008G149100, Sobic.K010100, Sobic.008G032200, Sobic.008G036100, Sobic.007G110400, Sobic.009G141900, Sobic.002G093900, Sobic.001G107300, Sobic.001G422300, Sobic.009G239600,
Sobic.006G098300, Sobic.002G077200, Sobic.006G217200, Sobic.003G044300, Sobic.009G221800, Sobic.008G056800, Sobic.002G321400, Sobic.005G090800, Sobic.003G348000, Sobic.009G101300, Sobic.003G236150, Sobic.009G233200, Sobic.006G075700, Sobic.004G174400, Sobic.007G130600, Sobic.003G241300, Sobic.003G092400, Sobic.003G228500, Sobic.008G057200, Sobic.004G114500, Sobic.001G221100, Sobic.001G244200, Sobic.001G121000, Sobic.006G094300, Sobic.008G128900,
Sobic.007G221600, Sobic.004G023400, Sobic.007G103666, Sobic.003G015900, Sobic.009G162100, Sobic.005G060600, Sobic.004G118700, Sobic.009G166600, Sobic.003G195900, Sobic.007G070000, Sobic.003G411900, Sobic.004G143900, Sobic.005G011400, Sobic.002G290100, Sobic.001G011800, Sobic.006G210700, Sobic.001G474900, Sobic.002G181000, Sobic.006G230300, Sobic.001G475300, Sobic.009G177200, Sobic.007G187200, Sobic.005G182000, Sobic.010G167332, Sobic.004G256200,
Sobic.004G086600, Sobic.007G087000, Sobic.006G133900, Sobic.001G063000, Sobic.009G217000, Sobic.001G266100, Sobic.007G097000, Sobic.001G345900, Sobic.008G113300, Sobic.010G028300, Sobic.008G142700, Sobic.005G135700, Sobic.010G101400, Sobic.002G183800, Sobic.001G381000, Sobic.006G261700, Sobic.009G144900, Sobic.009G214900, Sobic.002G049200, Sobic.002G104000, Sobic.006G163300, Sobic.006G092800, Sobic.002G362700, Sobic.010G276200, Sobic.005G207600,
Sobic.008G096150, Sobic.007G004500, Sobic.002G231900, Sobic.006G021250, Sobic.004G349400, Sobic.005G139700, Sobic.003G301300, Sobic.008G044000, Sobic.001G267000, Sobic.002G031200, Sobic.002G272000, Sobic.009G162200, Sobic.002G009300, Sobic.005G223775, Sobic.006G041800, Sobic.006G047400, Sobic.006G161900, Sobic.004G113100, Sobic.008G106400, Sobic.003G251100, Sobic.004G312800, Sobic.002G310600, Sobic.006G011700, Sobic.009G256400, Sobic.006G098800,
Sobic.001G431100, Sobic.001G016700, Sobic.004G285200, Sobic.003G107700, Sobic.003G156766, Sobic.002G276100, Sobic.006G280100, Sobic.001G310000, Sobic.001G504900, Sobic.004G340200, Sobic.008G023600, Sobic.007G081900, Sobic.001G522600, Sobic.002G247500, Sobic.002G120800, Sobic.001G155500, Sobic.008G051100, Sobic.002G394200, Sobic.002G025600, Sobic.002G142400, Sobic.009G148300, Sobic.010G024300, Sobic.003G110400, Sobic.010G262100, Sobic.003G430800,
Sobic.006G052400, Sobic.004G356900, Sobic.010G239500, Sobic.001G363500, Sobic.001G237700, Sobic.004G355600, Sobic.006G043750, Sobic.002G256700, Sobic.003G424100, Sobic.008G022800, Sobic.002G311300, Sobic.002G051500, Sobic.009G074400, Sobic.001G145000, Sobic.007G042400, Sobic.006G214500, Sobic.002G175800, Sobic.002G143766, Sobic.006G139700, Sobic.005G028500, Sobic.008G097500, Sobic.003G174800, Sobic.010G000600, Sobic.008G139600, Sobic.004G272900,
Sobic.005G197200, Sobic.009G216300, Sobic.004G140000, Sobic.002G386300, Sobic.009G077100, Sobic.001G537100, Sobic.001G428100, Sobic.006G139200, Sobic.002G431500, Sobic.003G208000, Sobic.009G180200, Sobic.009G101800, Sobic.004G021700, Sobic.001G308450, Sobic.003G382900, Sobic.004G353500, Sobic.003G242800, Sobic.004G195300, Sobic.003G209400, Sobic.002G367100, Sobic.009G051800, Sobic.001G420150, Sobic.007G166400, Sobic.008G185400, Sobic.010G037800,
Sobic.010G192700, Sobic.004G193500, Sobic.004G295400, Sobic.010G243400, Sobic.004G130900, Sobic.002G070901, Sobic.005G110532, Sobic.003G309050, Sobic.003G040200, Sobic.001G431000, Sobic.004G159200, Sobic.001G319500, Sobic.010G048000, Sobic.007G001800, Sobic.001G480000, Sobic.001G060300, Sobic.008G168300, Sobic.007G056600, Sobic.001G015500, Sobic.002G275000, Sobic.007G187900, Sobic.002G007400, Sobic.005G176000, Sobic.002G419800, Sobic.009G118300,
Sobic.008G129700, Sobic.007G220500, Sobic.002G024650, Sobic.010G062500, Sobic.006G215300, Sobic.005G229800, Sobic.001G257600, Sobic.005G192100, Sobic.003G399166, Sobic.006G052250, Sobic.001G274200, Sobic.009G192700, Sobic.005G178700, Sobic.002G004800, Sobic.005G030600, Sobic.006G057866, Sobic.002G300950, Sobic.010G253901, Sobic.005G231900, Sobic.002G392800, Sobic.002G246200, Sobic.002G208301, Sobic.010G125100, Sobic.009G105700, Sobic.003G420700,
Sobic.007G146500, Sobic.010G036301, Sobic.001G027600, Sobic.004G013000, Sobic.003G201900, Sobic.001G501400, Sobic.002G316800, Sobic.001G439000, Sobic.009G011500, Sobic.008G163600, Sobic.007G130500, Sobic.001G421700, Sobic.003G426800, Sobic.002G202050, Sobic.005G002400, Sobic.010G086900, Sobic.002G091800, Sobic.002G337300, Sobic.002G297600, Sobic.005G069166, Sobic.010G173300, Sobic.003G432300, Sobic.006G278950, Sobic.006G237900, Sobic.003G187800,
Sobic.003G254100, Sobic.001G499000, Sobic.001G503300, Sobic.003G417900, Sobic.007G094700, Sobic.007G014000, Sobic.004G174700, Sobic.008G133900, Sobic.004G157200, Sobic.002G402100, Sobic.005G137000, Sobic.006G183100, Sobic.002G299200, Sobic.002G354400, Sobic.008G132500, Sobic.006G221101, Sobic.007G146900, Sobic.001G056601, Sobic.008G123350, Sobic.010G107400, Sobic.006G158700, Sobic.002G033550, Sobic.009G107800, Sobic.001G368700, Sobic.009G146000,
Sobic.002G180900, Sobic.009G236800, Sobic.001G254700, Sobic.004G211700, Sobic.003G144300, Sobic.003G381000, Sobic.005G036500, Sobic.002G207700, Sobic.008G167600, Sobic.007G216500, Sobic.008G172100, Sobic.003G294000, Sobic.003G036800, Sobic.002G186500, Sobic.005G193900, Sobic.004G021100, Sobic.004G125700, Sobic.002G242000, Sobic.001G294500, Sobic.002G426800, Sobic.008G118000, Sobic.001G264400, Sobic.002G047100, Sobic.010G110500, Sobic.004G048800,
Sobic.010G036800, Sobic.008G158000, Sobic.003G237300, Sobic.003G158201, Sobic.008G045700, Sobic.005G101850, Sobic.009G028650, Sobic.004G187501, Sobic.001G103900, Sobic.003G192000, Sobic.005G171900, Sobic.001G179100, Sobic.010G142300, Sobic.006G256300, Sobic.003G156000, Sobic.004G041100, Sobic.002G102200, Sobic.004G096300, Sobic.010G256300, Sobic.001G447300, Sobic.002G038200, Sobic.001G065200, Sobic.003G180800, Sobic.001G315100, Sobic.003G157300,
Sobic.010G122666, Sobic.003G253000, Sobic.001G427000, Sobic.006G224800, Sobic.008G034400, Sobic.006G044400, Sobic.003G184400, Sobic.008G116000, Sobic.005G033600, Sobic.001G011400, Sobic.002G411400, Sobic.002G059500, Sobic.005G009900, Sobic.002G036400, Sobic.009G227700, Sobic.003G336800, Sobic.008G030200, Sobic.009G251400, Sobic.004G063000, Sobic.005G147200, Sobic.003G222500, Sobic.005G008800, Sobic.001G135600, Sobic.009G181900, Sobic.003G146100,
Sobic.001G414650, Sobic.001G441200, Sobic.001G512700, Sobic.008G051600, Sobic.008G006200, Sobic.002G046100, Sobic.003G405700, Sobic.004G334100, Sobic.001G034700, Sobic.004G172100, Sobic.003G088100, Sobic.010G005600, Sobic.010G259100, Sobic.006G028300, Sobic.010G152400, Sobic.010G051700, Sobic.001G504500, Sobic.003G162400, Sobic.006G280700, Sobic.005G030700, Sobic.007G159200, Sobic.010G274200, Sobic.010G275150, Sobic.005G004300, Sobic.004G118900,
Sobic.004G028400, Sobic.005G126501, Sobic.009G029900, Sobic.002G365200, Sobic.002G147466, Sobic.010G070300, Sobic.002G124100, Sobic.008G010200, Sobic.003G251050, Sobic.007G022900, Sobic.007G024900, Sobic.010G039800, Sobic.002G101550, Sobic.010G167100, Sobic.008G003900, Sobic.006G102600, Sobic.004G314100, Sobic.009G166650, Sobic.001G494350, Sobic.007G000400, Sobic.010G270200, Sobic.008G176200, Sobic.008G164900, Sobic.003G408800, Sobic.008G113700,
Sobic.001G520000, Sobic.008G168932, Sobic.001G484500, Sobic.001G123600, Sobic.005G126600, Sobic.008G157700, Sobic.010G117400, Sobic.002G056000, Sobic.003G072500, Sobic.006G026250, Sobic.002G245300, Sobic.002G193800, Sobic.005G108801, Sobic.001G523400, Sobic.001G197200, Sobic.006G024700, Sobic.003G259901, Sobic.002G405750, Sobic.006G018300, Sobic.003G008900, Sobic.008G125900, Sobic.002G007250, Sobic.007G073300, Sobic.003G109200, Sobic.002G022100,
Sobic.007G215500, Sobic.001G030000, Sobic.006G216800, Sobic.006G025550, Sobic.001G309100, Sobic.001G153000, Sobic.010G271600, Sobic.010G022200, Sobic.002G051600, Sobic.007G069800, Sobic.001G540000, Sobic.006G265900, Sobic.005G112400, Sobic.007G076600, Sobic.003G125100, Sobic.010G264100, Sobic.006G159100, Sobic.005G102350, Sobic.002G161800, Sobic.003G000150, Sobic.003G060500, Sobic.003G258900, Sobic.009G085900, Sobic.003G322100, Sobic.007G224700,
Sobic.007G210900, Sobic.001G179000, Sobic.007G019800, Sobic.001G370400, Sobic.005G191600, Sobic.009G111600, Sobic.003G373900, Sobic.002G039800, Sobic.004G119200, Sobic.008G162900, Sobic.009G020950, Sobic.010G205300, Sobic.006G050000, Sobic.006G115000, Sobic.010G124300, Sobic.006G259000, Sobic.007G211800, Sobic.006G047900, Sobic.004G107500, Sobic.002G017900, Sobic.003G129700, Sobic.001G447600, Sobic.005G009100, Sobic.003G159450, Sobic.003G082900

Regulon: Sobic.001G034300 targets
